A KEGG organism pathway
Organism: Aureibacter tunicatorum (Prokaryotes > Bacteria > Bacteroidota > Aureibacter)
The steps and any description are KEGG's general ones. This genome's genes are matched to them by orthology.

Reactions
  (S)-3-Hydroxyhexadecanoyl-CoA <=> 3-Oxopalmitoyl-CoA. (S)-3-Hydroxyhexadecanoyl-CoA + NAD+ <=> 3-Oxopalmitoyl-CoA + NADH + H+ (R04737, EC 1.1.1.35). Catalysed by 3-hydroxyacyl-CoA dehydrogenase: AUTU_02720.
  3-Oxopalmitoyl-CoA <=> Tetradecanoyl-CoA + Acetyl-CoA. Tetradecanoyl-CoA + Acetyl-CoA <=> CoA + 3-Oxopalmitoyl-CoA (R03991, EC 2.3.1.16). Catalysed by acetyl-CoA acyltransferase: AUTU_02710.
  (S)-3-Hydroxytetradecanoyl-CoA <=> 3-Oxotetradecanoyl-CoA. (S)-3-Hydroxytetradecanoyl-CoA + NAD+ <=> 3-Oxotetradecanoyl-CoA + NADH (R04739, EC 1.1.1.35). Catalysed by 3-hydroxyacyl-CoA dehydrogenase: AUTU_02720.
  3-Oxotetradecanoyl-CoA <=> Lauroyl-CoA + Acetyl-CoA. Lauroyl-CoA + Acetyl-CoA <=> CoA + 3-Oxotetradecanoyl-CoA (R03858, EC 2.3.1.16). Catalysed by acetyl-CoA acyltransferase: AUTU_02710.
  (S)-3-Hydroxydodecanoyl-CoA <=> 3-Oxododecanoyl-CoA. (S)-3-Hydroxydodecanoyl-CoA + NAD+ <=> 3-Oxododecanoyl-CoA + NADH + H+ (R04741, EC 1.1.1.35). Catalysed by 3-hydroxyacyl-CoA dehydrogenase: AUTU_02720.
  3-Oxododecanoyl-CoA <=> Decanoyl-CoA + Acetyl-CoA. Decanoyl-CoA + Acetyl-CoA <=> CoA + 3-Oxododecanoyl-CoA (R04742, EC 2.3.1.16). Catalysed by acetyl-CoA acyltransferase: AUTU_02710.
  (S)-Hydroxydecanoyl-CoA <=> 3-Oxodecanoyl-CoA. (S)-Hydroxydecanoyl-CoA + NAD+ <=> 3-Oxodecanoyl-CoA + NADH + H+ (R04743, EC 1.1.1.35). Catalysed by 3-hydroxyacyl-CoA dehydrogenase: AUTU_02720.
  3-Oxodecanoyl-CoA <=> Octanoyl-CoA + Acetyl-CoA. Octanoyl-CoA + Acetyl-CoA <=> CoA + 3-Oxodecanoyl-CoA (R03778, EC 2.3.1.16). Catalysed by acetyl-CoA acyltransferase: AUTU_02710.
  (S)-3-Hydroxyoctanoyl-CoA <=> 3-Oxooctanoyl-CoA. (S)-3-Hydroxyoctanoyl-CoA + NAD+ <=> 3-Oxooctanoyl-CoA + NADH + H+ (R04745, EC 1.1.1.35). Catalysed by 3-hydroxyacyl-CoA dehydrogenase: AUTU_02720.
  3-Oxooctanoyl-CoA <=> Hexanoyl-CoA + Acetyl-CoA. Hexanoyl-CoA + Acetyl-CoA <=> CoA + 3-Oxooctanoyl-CoA (R04747, EC 2.3.1.16). Catalysed by acetyl-CoA acyltransferase: AUTU_02710.
  (S)-Hydroxyhexanoyl-CoA <=> 3-Oxohexanoyl-CoA. (S)-Hydroxyhexanoyl-CoA + NAD+ <=> 3-Oxohexanoyl-CoA + NADH + H+ (R04748, EC 1.1.1.35). Catalysed by 3-hydroxyacyl-CoA dehydrogenase: AUTU_02720.
  3-Oxohexanoyl-CoA <=> Butanoyl-CoA + Acetyl-CoA. Acetyl-CoA + Butanoyl-CoA <=> CoA + 3-Oxohexanoyl-CoA (R01177, EC 2.3.1.16). Catalysed by acetyl-CoA acyltransferase: AUTU_02710.
  (S)-3-Hydroxybutanoyl-CoA <=> Acetoacetyl-CoA. (S)-3-Hydroxybutanoyl-CoA + NAD+ <=> Acetoacetyl-CoA + NADH + H+ (R01975, EC 1.1.1.35). Catalysed by 3-hydroxyacyl-CoA dehydrogenase: AUTU_02720.
  Acetoacetyl-CoA <=> Acetyl-CoA. 2 Acetyl-CoA <=> CoA + Acetoacetyl-CoA (R00238, EC 2.3.1.16). Catalysed by acetyl-CoA acyltransferase: AUTU_02710.
  Hexadecanoic acid <=> Palmitoyl-CoA. ATP + Hexadecanoic acid + CoA <=> AMP + Palmitoyl-CoA + Diphosphate (R01280, EC 6.2.1.3). Catalysed by long-chain-fatty-acid---CoA ligase: AUTU_15980, AUTU_24360, AUTU_37540.
  Primary alcohol <=> Aldehyde. Primary alcohol + NAD+ <=> Aldehyde + NADH + H+ (R00623, EC 1.1.1.1). Catalysed by alcohol dehydrogenase: adh2 (AUTU_01080).

The pathway described above: Fatty acid degradation - Aureibacter tunicatorum
KEGG pathway atk00071
Class: Metabolism > Lipid metabolism

Modules complete in this genome
  beta-Oxidation, acyl-CoA synthesis (M00086)
